Pathway: O-Antigen nucleotide sugar biosynthesis - Armigeres subalbatus
KEGG pathway asua00541
Organism: Armigeres subalbatus (Eukaryotes > Animals > Insects > Diptera)
Projected from a reference pathway through KEGG orthologs, so not all of it need apply to this organism.
Class: Metabolism > Glycan biosynthesis and metabolism

GDP-L-Fuc biosynthesis, GDP-Man => GDP-L-Fuc (module M01016, complete in this genome):
(1) GDP-mannose => GDP-4-dehydro-6-deoxy-D-mannose. GDP-mannose <=> GDP-4-dehydro-6-deoxy-D-mannose + H2O (R00888, EC 4.2.1.47). Catalysed by GDPmannose 4,6-dehydratase: Gmd (134210662).
(2) GDP-4-dehydro-6-deoxy-D-mannose => GDP-L-fucose. GDP-L-fucose + NADP+ <=> GDP-4-dehydro-6-deoxy-D-mannose + NADPH + H+ (R05692, EC 1.1.1.271). Catalysed by GDP-L-fucose synthase: Gmer (134217181).

Further reactions:
UDP-glucose => UDP-glucuronate. UDP-glucose + H2O + 2 NAD+ <=> UDP-glucuronate + 2 NADH + 2 H+ (R00286, EC 1.1.1.22). Catalysed by UDPglucose 6-dehydrogenase: sgl (134211307).
N-Acetyl-D-mannosamine 6-phosphate <=> N-Acetylneuraminate 9-phosphate. N-Acetylneuraminate 9-phosphate + Orthophosphate <=> N-Acetyl-D-mannosamine 6-phosphate + Phosphoenolpyruvate + H2O (R04435, EC 2.5.1.56, 2.5.1.57). Catalysed by sialic acid synthase: NANS (134225434).
N-Acetylneuraminate <=> CMP-N-acetylneuraminate. CTP + N-Acetylneuraminate <=> Diphosphate + CMP-N-acetylneuraminate (R01117, EC 2.7.7.43). Catalysed by N-acylneuraminate/3-deoxy-D-glycero-D-galacto-nononate cytidylyltransferase: 134204040, 134227008.
D-Mannose 6-phosphate => 3-Deoxy-D-glycero-D-galacto-non-2-ulopyranosonate 9-phosphate. Phosphoenolpyruvate + D-Mannose 6-phosphate + H2O <=> 3-Deoxy-D-glycero-D-galacto-non-2-ulopyranosonate 9-phosphate + Orthophosphate (R11439, EC 2.5.1.132). Catalysed by sialic acid synthase: NANS.
3-Deoxy-D-glycero-D-galacto-non-2-ulopyranosonate => CMP-3-deoxy-D-glycero-D-galacto-non-2-ulopyranosonate. CTP + 3-Deoxy-D-glycero-D-galacto-non-2-ulopyranosonate <=> Diphosphate + CMP-3-deoxy-D-glycero-D-galacto-non-2-ulopyranosonate (R11441, EC 2.7.7.92). Catalysed by N-acylneuraminate/3-deoxy-D-glycero-D-galacto-nononate cytidylyltransferase: 134204040, 134227008.
D-Mannose 1-phosphate <=> GDP-mannose. GTP + D-Mannose 1-phosphate <=> Diphosphate + GDP-mannose (R00885, EC 2.7.7.13). Catalysed by mannose-1-phosphate guanylyltransferase: Gmppa (134223257).
N-Glycoloyl-neuraminate <=> CMP-N-glycoloylneuraminate. CTP + N-Glycoloyl-neuraminate <=> Diphosphate + CMP-N-glycoloylneuraminate (R04215, EC 2.7.7.43). Catalysed by N-acylneuraminate/3-deoxy-D-glycero-D-galacto-nononate cytidylyltransferase: 134204040, 134227008.
Ferricytochrome b5 => Ferrocytochrome b5. NADH + 2 Ferricytochrome b5 <=> NAD+ + 2 Ferrocytochrome b5 + H+ (R00100, EC 1.6.2.2). Catalysed by cytochrome-b5 reductase: 134204727, 134226201, 134226608, 134227076.
N-Acetylneuraminate => N-Acetyl-D-mannosamine. N-Acetylneuraminate <=> N-Acetyl-D-mannosamine + Pyruvate (R01811, EC 4.1.3.3). Catalysed by N-acetylneuraminate lyase: 134218015.
D-Glucose 1-phosphate <=> UDP-glucose. UTP + D-Glucose 1-phosphate <=> Diphosphate + UDP-glucose (R00289, EC 2.7.7.9). Catalysed by UTP--glucose-1-phosphate uridylyltransferase: 134203699, 134225754.
N-Acetyl-alpha-D-glucosamine 1-phosphate => UDP-N-acetyl-alpha-D-glucosamine. UTP + N-Acetyl-alpha-D-glucosamine 1-phosphate <=> Diphosphate + UDP-N-acetyl-alpha-D-glucosamine (R00416, EC 2.7.7.23). Catalysed by UDP-N-acetylglucosamine/UDP-N-acetylgalactosamine diphosphorylase: mmy (134205457).

Modules complete in this genome:
GDP-L-Fuc biosynthesis, GDP-Man => GDP-L-Fuc (M01016)
